Organism: Spirodela polyrhiza
Source: MapMan bin assignment (MapMan store resource 545)

Genes assigned to this bin (1):
- spipo0g0122900

MapMan bin: Photosynthesis > photophosphorylation > photosystem II > assembly > psbJ/psbN-translation activator (LPE1)
Identifier: 1.1.1.3.18
Parent bin: Photosynthesis > photophosphorylation > photosystem II > assembly
